# Bacterial invasion of epithelial cells - Cercospora beticola
KEGG pathway cbet05100
Organism: Cercospora beticola (Eukaryotes > Fungi > Ascomycetes > Dothideomycetes)
Genes are placed on KEGG's reference pathway by orthology. The organism may not use every step.
Class: Human Diseases > Infectious disease: bacterial

[Interactions and regulation (reference wiring, genes placed by orthology)]
* CB0940_08370 [CDC42] activates CB0940_01288 [WASL].
* CB0940_01288 [WASL] activates CB0940_00465 [ACTR2] group (CB0940_00465 [ACTR2], CB0940_07306 [ACTR3], CB0940_06014 [ARPC5], CB0940_02008 [ARPC4], CB0940_09924 [ARPC3], CB0940_11255 [ARPC1A_B], CB0940_03857 [ARPC2]).

[Genes]
* CB0940_08370: Cell division control protein 42 [K04393]
* CB0940_06529: Ras-related C3 botulinum toxin substrate 2 [K04392]
* CB0940_01288: Proline-rich protein LAS17 [K23612]
* CB0940_00465: Actin-related protein 2 [K17260]
* CB0940_07306: Actin-related protein 3 [K18584]
* CB0940_11255: Actin-related protein 2/3 complex subunit 1 [K05757]
* CB0940_03857: Actin-related protein 2/3 complex subunit 2 [K05758]
* CB0940_09924: Actin-related protein 2/3 complex subunit 3 [K05756]
* CB0940_02008: Actin-related protein 2/3 complex subunit 4 [K05755]
* CB0940_06014: Actin-related protein 2/3 complex subunit 5 [K05754]
* CB0940_05238: Septin spn2 [K16938]
* CB0940_11148: putative clathrin heavy chain [K04646]
* CB0940_07359: DNA polymerase zeta processivity subunit [K13728]
* CB0940_01720: hypothetical protein [K12366]
* CB0940_04917: GTP-binding protein rhoA [K04513]
